EMBL GEMs Arcobacter cibarius LMG 21996: Murein Biosynthesis
Organism: Arcobacter cibarius LMG 21996
4 reactions and 3 genes.
The model file names no subsystems; reactions are grouped by the subsystem or pathway that their identifiers have in BiGG, VMH, KEGG or MetaCyc, so a group may be only a fragment of its pathway.

1. N-Acetylneuraminate pyruvate-lyase (ACNPLYS), EC 2.5.1.56
   N-Acetyl-D-mannosamine + H2O + Phosphoenolpyruvate → N-Acetylneuraminate + Phosphate  (cytosol)
   Genes: WP_024775846.1

2. Murein polymerizing transglycosylase (MPTG)
   2 Undecaprenyl-diphospho-N-acetylmuramoyl-(N-acetylglucosamine)-L-ala-D-glu-meso-2,6-diaminopimeloyl-D-ala-D-ala [cytosol] → 2 H+ [cytosol] + 2 Undecaprenyl diphosphate [cytosol] + Two linked disacharide pentapeptide murein units (uncrosslinked, middle of chain) [periplasm]
   Genes: WP_024775597.1 or WP_024775606.1

3. Murein L,D-carboxypeptidase (murein5p5p) (periplasm) (MLDCP2App), EC 3.4.17.13
   H2O + Two linked disacharide pentapeptide murein units (uncrosslinked, middle of chain) → D-Alanyl-D-alanine + Two linked disacharide pentapeptide and tripeptide murein units (uncrosslinked, middle of chain)  (periplasm)

4. Murein D,D-carboxypeptidase (murein5p3p) (periplasm) (MDDCP5pp), EC 3.4.16.4
   H2O + Two linked disacharide pentapeptide and tripeptide murein units (uncrosslinked, middle of chain) → D-Alanine + Two linked disacharide tetrapeptide and tripeptide murein units (uncrosslinked, middle of chain)  (periplasm)

Genes: WP_024775846.1, WP_024775597.1, WP_024775606.1